Taurine biosynthesis in Gymnodraco acuticeps

Class: Organosulfur biosynthesis. Proteins placed by automatic annotation (unreviewed entries).

Sub-pathway: hypotaurine from L-cysteine
Step 1 of 2: cysteine dioxygenase (EC 1.13.11.20). Genes: cdo1 (A0A6P8W8J3)
  L-cysteine + O2 = 3-sulfino-L-alanine + H(+) [RHEA:20441]
